Chorismate biosynthesis in Victivallis lenta

Class: Metabolic intermediate biosynthesis. Proteins placed by automatic annotation (unreviewed entries).

Sub-pathway: chorismate from D-erythrose 4-phosphate and phosphoenolpyruvate
Step 1 of 7: 3-deoxy-7-phosphoheptulonate synthase (EC 2.5.1.54). Genes: FYJ85_09500 (A0A844G302)
  D-erythrose 4-phosphate + phosphoenolpyruvate + H2O = 7-phospho-2-dehydro-3-deoxy-D-arabino-heptonate + phosphate [RHEA:14717]
Step 2 of 7: 3-dehydroquinate synthase (EC 4.2.3.4). Genes: aroB (FYJ85_07920, A0A844G207)
  7-phospho-2-dehydro-3-deoxy-D-arabino-heptonate = 3-dehydroquinate + phosphate [RHEA:21968]
Step 3 of 7: 3-dehydroquinate dehydratase (EC 4.2.1.10). Genes: aroQ (FYJ85_04760, A0A844FYK5)
  3-dehydroquinate = 3-dehydroshikimate + H2O [RHEA:21096]
Step 4 of 7: shikimate dehydrogenase (NADP(+)) (EC 1.1.1.25). Genes: aroE (FYJ85_06710, A0A844G198)
  shikimate + NADP(+) = 3-dehydroshikimate + NADPH + H(+) [RHEA:17737]
Step 5 of 7: shikimate kinase (EC 2.7.1.71). Genes: aroK (FYJ85_09145, A0A844G3W6)
  shikimate + ATP = 3-phosphoshikimate + ADP + H(+) [RHEA:13121]
Step 6 of 7: 3-phosphoshikimate 1-carboxyvinyltransferase (EC 2.5.1.19). Genes: aroA (FYJ85_14065, A0A844G5J5)
  3-phosphoshikimate + phosphoenolpyruvate = 5-O-(1-carboxyvinyl)-3-phosphoshikimate + phosphate [RHEA:21256]
Step 7 of 7: chorismate synthase (EC 4.2.3.5). Genes: aroC (FYJ85_09150, A0A844G4B3)
  5-O-(1-carboxyvinyl)-3-phosphoshikimate = chorismate + phosphate [RHEA:21020]
